(R)-pantothenate biosynthesis in Vibrio ishigakensis

Class: Cofactor biosynthesis. Proteins placed by automatic annotation (unreviewed entries).

Sub-pathway: (R)-pantoate from 3-methyl-2-oxobutanoate
Step 1 of 2: 3-methyl-2-oxobutanoate hydroxymethyltransferase (EC 2.1.2.11). Genes: panB (JCM19231_510, A0A0B8NSD6)
  (6R)-5,10-methylene-5,6,7,8-tetrahydrofolate + 3-methyl-2-oxobutanoate + H2O = 2-dehydropantoate + (6S)-5,6,7,8-tetrahydrofolate [RHEA:11824]
Step 2 of 2: 2-dehydropantoate 2-reductase (EC 1.1.1.169). Genes: JCM19231_5512 (A0A0B8NTR2)
  (R)-pantoate + NADP(+) = 2-dehydropantoate + NADPH + H(+) [RHEA:16233]

Sub-pathway: (R)-pantothenate from (R)-pantoate and beta-alanine
Step 1 of 1: pantoate--beta-alanine ligase (AMP-forming) (EC 6.3.2.1). Genes: panC (JCM19231_509, A0A0B8NMF7)
  (R)-pantoate + beta-alanine + ATP = (R)-pantothenate + AMP + diphosphate + H(+) [RHEA:10912]
